Peroxisome - Microbacterium phoenicis
KEGG pathway mphb04146
Organism: Microbacterium phoenicis (Prokaryotes > Bacteria > Actinomycetota > Microbacterium)
The steps and any description are KEGG's general ones. This genome's genes are matched to them by orthology.
Only part of this genome's gene assignments is listed here.
Class: Cellular Processes > Transport and catabolism

Genes:
  nudC (ABCU91_10660): NAD+ diphosphatase [K03426; EC 3.6.1.22]
